Organism: Zea mays
Source: PlantRegMap
Method: promoter scan with the factor's binding motif, no further support

Genes with the motif in their promoter (893):
GRMZM2G094077 AC187086.3_FG004 GRMZM2G171559 GRMZM2G053019 GRMZM5G813627 GRMZM2G328859 GRMZM2G012319 GRMZM2G402672 GRMZM2G365888 GRMZM2G033926 GRMZM2G091176 GRMZM2G032597 GRMZM2G018692 GRMZM2G122481 GRMZM2G105466 GRMZM2G120320 GRMZM5G802854 GRMZM2G038898 GRMZM2G147614 GRMZM5G882736 GRMZM2G073634 GRMZM2G179662 GRMZM2G389881 GRMZM2G083950 GRMZM5G830403
GRMZM2G001981 GRMZM2G074138 GRMZM2G092174 GRMZM2G568427 GRMZM2G042245 GRMZM5G892289 GRMZM2G145041 AC203531.3_FG002 GRMZM2G100012 MNB1B GRMZM2G308083 GRMZM2G407396 GRMZM2G414002 GRMZM5G899414 GRMZM2G139872 GRMZM5G839744 GRMZM2G701581 GRMZM2G029641 GRMZM2G053909 GRMZM2G331015 GRMZM2G005374 GRMZM2G007514 GRMZM2G171328 GRMZM5G821482 GRMZM2G115859
GRMZM5G870572 GRMZM2G703832 GRMZM2G700920 GRMZM2G347623 GRMZM2G129243 GRMZM2G093815 GRMZM2G403076 GRMZM5G829778 GRMZM5G800535 GRMZM2G420910 AC206695.3_FG001 GRMZM2G478568 GRMZM2G060079 GRMZM2G123558 GRMZM2G097406 GRMZM2G080499 GRMZM2G094543 GRMZM2G120175 GRMZM2G461557 GRMZM2G154344 GRMZM2G090338 GRMZM2G302927 GRMZM2G459861 AC211218.4_FG002 pht7
GRMZM2G097804 GRMZM2G132632 GRMZM5G899379 GRMZM2G050080 GRMZM2G433601 GRMZM2G017671 GRMZM2G103108 GRMZM2G115914 GRMZM2G164358 GRMZM2G135960 GRMZM2G414826 GRMZM2G453347 GRMZM2G158288 AC217977.3_FG003 GRMZM2G362764 GRMZM5G850657 GRMZM2G111304 GRMZM2G156983 GRMZM2G494186 GRMZM2G109743 GRMZM2G147560 GRMZM2G109674 GRMZM2G318956 GRMZM2G436533 AC204845.3_FG008
GRMZM2G134049 GRMZM2G135002 GRMZM2G169788 GRMZM2G406269 GRMZM2G018487 GRMZM2G038606 GRMZM2G077863 GRMZM2G067306 GRMZM2G401267 AC213884.3_FG001 AC205173.3_FG001 GRMZM2G152007 GRMZM2G060977 GRMZM2G107495 GRMZM2G034453 GRMZM2G386273 GRMZM2G094039 GRMZM2G149786 GRMZM2G590450 GRMZM2G039538 GRMZM2G082964 GRMZM2G052667 GRMZM2G702476 GRMZM2G097289 GRMZM2G464709
GRMZM2G120784 GRMZM2G391833 GRMZM2G085189 GRMZM2G001805 GRMZM5G807619 GRMZM2G125977 GRMZM2G366935 GRMZM2G163427 GRMZM2G424553 GRMZM5G860120 GRMZM2G301805 GRMZM2G704130 AC233870.1_FG004 GRMZM2G100107 GRMZM2G098397 GRMZM2G156035 GRMZM2G024739 GRMZM2G070199 AC186656.4_FG012 GRMZM2G133398 GRMZM2G074401 GRMZM2G102605 GRMZM2G169998 GRMZM2G114873 GRMZM2G123096
GRMZM2G355233 GRMZM2G054233 GRMZM2G022782 GRMZM2G424053 GRMZM2G391487 GRMZM5G844623 AC206610.4_FG004 GRMZM2G016370 GRMZM2G164868 GRMZM2G067553 GRMZM2G148810 GRMZM2G465430 GRMZM2G043174 GRMZM2G168618 GRMZM5G847520 GRMZM6G869379 GRMZM2G165005 GRMZM2G007160 AC209257.4_FG003 GRMZM2G165129 GRMZM2G703552 GRMZM2G118485 GRMZM2G327655 GRMZM2G343048 GRMZM2G128012
GRMZM2G173377 GRMZM2G006080 GRMZM2G036086 GRMZM2G304235 GRMZM2G119736 GRMZM2G120833 GRMZM2G412281 GRMZM2G091235 GRMZM2G408822 GRMZM6G127817 GRMZM5G868647 GRMZM2G304926 GRMZM2G359566 GRMZM2G022041 GRMZM2G014233 GRMZM2G099817 GRMZM2G139463 GRMZM2G029087 GRMZM2G311465 GRMZM2G172936 GRMZM2G102548 GRMZM2G069274 GRMZM5G811731 GRMZM2G415891 GRMZM2G067371
GRMZM2G126026 GRMZM2G702980 GRMZM2G145473 GRMZM2G304091 AC187879.3_FG001 AC194839.3_FG001 GRMZM2G040158 GRMZM2G126642 GRMZM2G403636 GRMZM2G124441 GRMZM2G084647 GRMZM2G169412 GRMZM2G135039 GRMZM2G101769 GRMZM2G463157 GRMZM5G815171 GRMZM2G032336 GRMZM2G073258 GRMZM2G393529 GRMZM2G401308 GRMZM2G099427 GRMZM2G098800 GRMZM2G082222 GRMZM2G143246 AC204352.3_FG012
GRMZM2G040121 AC187460.4_FG002 GRMZM2G107499 GRMZM2G131937 GRMZM2G167563 GRMZM2G055037 AC233850.1_FG003 GRMZM2G181607 GRMZM2G305080 GRMZM2G103445 AC203280.3_FG001 GRMZM5G862355 GRMZM2G353213 GRMZM2G082677 GRMZM2G359559 GRMZM2G020016 GRMZM2G358416 GRMZM2G041125 GRMZM2G469551 GRMZM2G021219 GRMZM2G012413 GRMZM5G837876 GRMZM2G068665 AC149475.2_FG003 GRMZM2G067162
AC193606.2_FG005 GRMZM2G128206 GRMZM2G032049 GRMZM2G037650 AC215302.3_FG001 GRMZM2G178025 GRMZM2G158261 GRMZM2G019974 GRMZM2G093880 GRMZM2G024310 GRMZM2G089736 GRMZM2G366392 GRMZM2G049811 GRMZM2G003718 AC189056.3_FG001 GRMZM2G099413 GRMZM2G322953 GRMZM2G460371 GRMZM2G035461 GRMZM2G386582 GRMZM2G038622 GRMZM2G390691 GRMZM2G385705 GRMZM2G477688 GRMZM2G704440
GRMZM5G810728 AC149828.2_FG004 GRMZM2G010941 GRMZM2G164759 GRMZM5G893547 GRMZM5G811334 GRMZM2G105167 GRMZM2G073349 GRMZM2G302563 GRMZM2G352915 GRMZM2G050150 GRMZM2G137358 GRMZM2G072080 GRMZM2G104199 GRMZM2G067417 GRMZM5G847020 AC208341.4_FG007 GRMZM5G852159 CNR7 GRMZM2G057525 GRMZM2G325168 GRMZM2G366150 AC194705.3_FG004 GRMZM2G700048 GRMZM2G009048
GRMZM2G151107 GRMZM2G112756 GRMZM2G165461 GRMZM2G155532 GRMZM2G064725 GRMZM2G044440 GRMZM2G448607 GRMZM2G159700 GRMZM2G064382 GRMZM2G075023 GRMZM2G114140 GRMZM5G804783 GRMZM2G395679 GRMZM2G700988 GRMZM2G043193 GRMZM2G452896 GRMZM2G390096 GRMZM5G857005 GRMZM2G086190 GRMZM2G415007 GRMZM2G111415 GRMZM2G122199 GRMZM2G111214 GRMZM2G098696 GRMZM2G156737
GRMZM2G333049 GRMZM2G701058 GRMZM2G476886 GRMZM2G001200 sbp21 GRMZM2G306105 GRMZM2G180815 AC203989.4_FG001 GRMZM2G086243 AC207546.3_FG004 GRMZM2G411308 GRMZM2G165746 GRMZM2G096352 GRMZM2G046355 GRMZM2G146449 GRMZM2G056093 GRMZM2G120740 GRMZM2G106996 AC207888.3_FG009 AC214445.2_FG002 GRMZM2G302045 GRMZM5G852776 GRMZM2G078373 GRMZM2G176542 GRMZM2G134454
GRMZM2G113696 GRMZM2G154229 AC197705.4_FG006 GRMZM2G017982 GRMZM2G054481 MIR168a GRMZM2G104396 GRMZM5G802365 GRMZM2G044677 GRMZM2G440951 GRMZM2G315176 GRMZM2G149751 GRMZM2G151519 GRMZM2G398996 GRMZM2G142667 GRMZM2G703834 GRMZM2G011006 GRMZM2G094928 GRMZM2G042881 GRMZM2G172664 GRMZM5G834040 GRMZM2G327692 GRMZM2G139041 GRMZM2G314145 GRMZM2G173472
GRMZM2G043346 GRMZM5G873286 GRMZM2G703543 GRMZM2G091652 GRMZM2G700446 GRMZM2G408897 GRMZM2G347280 GRMZM2G069476 AC199777.3_FG001 GRMZM2G532939 GRMZM2G041866 GRMZM2G040743 GRMZM2G168681 GRMZM2G361842 COAC2 GRMZM2G082032 GRMZM2G090104 GRMZM2G032140 GRMZM2G047272 GRMZM2G704270 GRMZM2G092652 GRMZM2G426224 GRMZM2G020196 GRMZM2G013546 GRMZM2G159811
GRMZM2G002131 AC233903.1_FG002 GRMZM2G028594 GRMZM2G337766 GRMZM2G312839 AC210820.3_FG003 GRMZM2G084819 GRMZM2G704352 GRMZM2G337143 AC188735.3_FG001 GRMZM5G871345 GRMZM2G701078 GRMZM2G096806 GRMZM2G456539 GRMZM2G137816 GRMZM2G083977 GRMZM5G804160 AC195794.3_FG002 GRMZM2G449909 GRMZM5G874697 GRMZM2G451882 GRMZM2G346132 GRMZM2G340286 GRMZM2G134694 GRMZM2G029496
GRMZM2G150217 GRMZM2G167794 GRMZM2G138060 GRMZM2G133844 GRMZM2G024155 GRMZM2G324544 GRMZM2G163574 GRMZM2G391339 GRMZM5G895419 GRMZM2G043348 GRMZM2G010973 GRMZM2G050647 GRMZM2G133943 GRMZM2G179024 GRMZM2G328438 GRMZM2G045236 GRMZM2G099580 GRMZM2G140443 GRMZM2G044822 GRMZM2G301089 GRMZM2G106600 GRMZM2G039280 GRMZM2G412440 GRMZM2G352695 GRMZM2G057766
GRMZM5G862817 GRMZM2G017537 AC233949.1_FG004 GRMZM2G704199 GRMZM2G128491 GRMZM2G124577 GRMZM2G155337 AC214507.3_FG001 GRMZM2G503719 GRMZM2G006453 GRMZM2G456644 GRMZM2G135195 GRMZM2G167932 AC217415.3_FG004 GRMZM2G022175 GRMZM2G132223 GRMZM2G129065 GRMZM2G050450 GRMZM2G135501 GRMZM2G050286 GRMZM2G179827 AC212823.4_FG003 GRMZM2G034927 GRMZM2G109299 GRMZM2G169316
GRMZM2G165348 GRMZM2G701333 GRMZM2G015955 GRMZM2G105770 GRMZM2G165987 GRMZM2G165060 AC226227.2_FG003 AC210189.3_FG003 GRMZM2G410623 GRMZM2G174196 GRMZM2G334741 GRMZM2G452564 GRMZM5G883468 GRMZM2G059252 GRMZM2G146173 GRMZM2G114394 GRMZM2G105473 GRMZM2G017536 GRMZM2G175642 GRMZM2G160862 GRMZM2G002135 AC193502.3_FG004 GRMZM5G887077 GRMZM2G001991 GRMZM2G181104
GRMZM2G051534 GRMZM5G842019 GRMZM2G147961 GRMZM2G703580 GRMZM2G140665 GRMZM2G003090 GRMZM2G150024 GRMZM2G374248 GRMZM2G324285 GRMZM2G040917 GRMZM2G412888 GRMZM2G138342 GRMZM2G116635 GRMZM2G402307 GRMZM2G359879 AC212449.4_FG003 GRMZM2G008259 GRMZM2G350658 GRMZM2G302405 GRMZM2G002978 GRMZM2G181269 GRMZM2G148908 GRMZM2G426156 GRMZM2G110897 GRMZM5G820163
GRMZM2G035150 GRMZM2G081652 GRMZM2G066932 AC199005.2_FG003 GRMZM2G435445 GRMZM2G104658 GRMZM2G351977 GRMZM2G497870 GRMZM2G175253 GRMZM2G052750 GRMZM2G148333 GRMZM2G110044 GRMZM2G077495 GRMZM5G801352 GRMZM2G376727 GRMZM5G811912 GRMZM5G843174 GRMZM2G028900 GRMZM2G139535 AC206156.3_FG003 GRMZM2G180916 GRMZM5G800033 GRMZM2G085266 GRMZM2G115998 GRMZM2G132753
GRMZM5G841015 GRMZM2G094871 GRMZM2G450445 GRMZM2G061135 GRMZM2G174221 GRMZM2G037135 GRMZM2G365035 GRMZM2G043542 GRMZM2G325783 GRMZM2G436981 GRMZM2G349243 GRMZM2G454348 GRMZM2G020281 GRMZM2G132227 GRMZM2G029219 GRMZM2G153877 GRMZM2G318213 GRMZM2G072274 GRMZM2G123119 GRMZM2G046676 GRMZM2G001660 GRMZM2G421690 GRMZM5G872839 GRMZM2G174736 GRMZM2G038066
GRMZM2G102497 GRMZM2G117198 GRMZM2G058910 GRMZM5G821437 GRMZM2G050485 GRMZM2G000650 GRMZM2G101116 GRMZM2G080565 GRMZM2G175818 GRMZM2G074648 GRMZM2G103050 GRMZM2G341732 GRMZM2G045275 GRMZM2G330384 AC185593.3_FG003 AC183888.4_FG006 GRMZM2G009021 GRMZM2G043893 GRMZM2G159643 AC212189.3_FG003 GRMZM2G334740 GRMZM2G027495 GRMZM2G079123 GRMZM2G053711 AC212979.2_FG006
GRMZM2G018223 GRMZM2G451716 GRMZM2G049888 GRMZM2G152000 GRMZM2G058370 GRMZM2G127374 GRMZM2G007729 GRMZM2G062499 GRMZM2G005909 GRMZM2G080034 GRMZM2G038224 GRMZM2G355610 GRMZM5G876616 GRMZM2G427097 GRMZM2G150543 AC204007.3_FG001 GRMZM2G099481 GRMZM5G869762 GRMZM2G454789 AC196475.3_FG004 GRMZM2G319057 AC209962.3_FG004 GRMZM2G068715 GRMZM2G147900 GRMZM2G090068
GRMZM2G179002 GRMZM2G000014 GRMZM2G048850 GRMZM2G160041 AC206969.3_FG001 GRMZM2G130095 GRMZM2G116831 GRMZM2G040382 GRMZM2G060163 GRMZM2G019819 GRMZM2G071208 AC194974.3_FG001 GRMZM2G058870 GRMZM2G409104 GRMZM2G142039 GRMZM2G088007 GRMZM2G013593 AC231425.1_FG006 GRMZM2G376085 GRMZM2G009995 GRMZM2G024151 GRMZM2G324248 GRMZM2G159581 GRMZM2G398506 GRMZM5G814057
GRMZM2G700563 GRMZM2G006468 GRMZM2G144950 GRMZM2G030673 GRMZM2G164781 GRMZM2G473411 GRMZM2G176270 GRMZM2G179069 GRMZM2G377641 AC199039.3_FG003 GRMZM2G158835 GRMZM2G063961 GRMZM2G066158 GRMZM2G171317 GRMZM2G152466 GRMZM2G108166 AC233872.1_FG003 GRMZM2G321121 GRMZM2G438895 GRMZM2G070633 GRMZM2G109354 GRMZM2G061629 GRMZM2G041350 GRMZM2G010714 GRMZM2G139874
GRMZM2G400578 GRMZM2G700880 GRMZM2G008764 GRMZM2G025105 GRMZM2G133895 GRMZM5G834205 GRMZM2G009214 GRMZM5G865115 GRMZM2G458082 GRMZM2G406830 GRMZM2G050137 GRMZM2G037342 GRMZM2G159399 AC214485.3_FG004 GRMZM2G112629 GRMZM2G092415 GRMZM2G154422 GRMZM2G060952 GRMZM2G702391 AC183938.4_FG011 GRMZM2G043602 AC190665.3_FG006 GRMZM5G800014 GRMZM2G131254 GRMZM2G002805
GRMZM2G172932 GRMZM2G068117 GRMZM2G047999 GRMZM2G159119 GRMZM2G041806 GRMZM2G703085 GRMZM2G009598 GRMZM2G165836 GRMZM5G822098 GRMZM2G082385 GRMZM2G039186 GRMZM2G033208 GRMZM2G435979 GRMZM2G180258 GRMZM2G309188 GRMZM2G078368 MIR169f AC203754.4_FG008 AC200565.4_FG001 GRMZM2G002023 GRMZM2G150754 GRMZM2G028758 GRMZM2G472372 GRMZM2G468799 GRMZM2G152921
GRMZM2G048277 GRMZM2G301803 GRMZM2G477314 GRMZM2G481249 GRMZM2G417835 GRMZM2G316758 GRMZM2G331474 GRMZM5G830983 GRMZM2G156415 GRMZM2G131907 GRMZM2G113532 GRMZM2G018099 GRMZM2G339151 GRMZM2G152278 GRMZM2G134625 AC211394.4_FG004 GRMZM2G153586 GRMZM2G163193 GRMZM2G114044 GRMZM2G007151 GRMZM6G700127 AC217978.3_FG001 GRMZM2G140116 GRMZM2G053514 GRMZM2G078458
AC186309.3_FG002 GRMZM2G147243 AC207205.3_FG004 GRMZM2G020721 AC186691.4_FG006 GRMZM2G044104 GRMZM2G450822 GRMZM2G445059 GRMZM2G445057 GRMZM2G036826 GRMZM2G045314 GRMZM2G450866 GRMZM2G128914 GRMZM2G035790 GRMZM2G448126 GRMZM2G057466 GRMZM2G352023 GRMZM2G156019 GRMZM2G055487 GRMZM2G085751 GRMZM2G032628 GRMZM2G128800 GRMZM2G128995 GRMZM2G095308 GRMZM5G821439
GRMZM2G020775 GRMZM2G063737 GRMZM2G057057 AC149810.2_FG008 GRMZM2G021909 GRMZM2G071924 GRMZM2G381470 GRMZM2G045067 GRMZM2G363319 GRMZM2G024131 GRMZM2G097043 GRMZM2G440259 GRMZM2G324378 GRMZM2G116640 GRMZM2G078650 GRMZM2G082836 GRMZM2G106790 GRMZM2G447976 GRMZM2G158197 GRMZM2G351045 GRMZM2G104523 GRMZM2G145573 GRMZM2G140559 GRMZM2G119527 GRMZM2G038252
GRMZM2G158131 GRMZM2G581326 GRMZM2G110109 GRMZM2G056870 AC209819.3_FG007 GRMZM2G138572 GRMZM2G098819 GRMZM2G073310 GRMZM2G130034 GRMZM2G133885 GRMZM2G314898 GRMZM2G363377 GRMZM2G355450 GRMZM2G113470 GRMZM5G844316 GRMZM2G447455 GRMZM2G034575 GRMZM2G108251 GRMZM5G882680 GRMZM2G119219 GRMZM2G125635 GRMZM2G380619 GRMZM2G099628 GRMZM2G141503 GRMZM2G053977
GRMZM2G032252 AC204088.3_FG010 GRMZM2G333045 GRMZM2G068024 GRMZM5G880014 GRMZM2G014119 GRMZM2G152477 GRMZM2G093186 AC196066.3_FG003 GRMZM5G806947 GRMZM5G859220 GRMZM2G131822 GRMZM2G161376 AC202534.2_FG007 GRMZM2G087254 GRMZM2G702716 GRMZM2G116086 GRMZM2G100229 GRMZM2G099542 GRMZM2G405622 GRMZM5G873964 GRMZM2G089282 GRMZM2G067370 GRMZM2G397247 GRMZM2G329750
GRMZM2G071059 GRMZM2G095695 GRMZM2G044591 AC190693.1_FG009 GRMZM2G053317 GRMZM2G076827 GRMZM2G051750 AC195348.3_FG004 AC219043.3_FG003 GRMZM5G886257 GRMZM2G028608 GRMZM2G035843 GRMZM2G473607 AC200112.4_FG007 GRMZM2G092152 GRMZM2G090715 GRMZM2G125095 GRMZM2G401769 GRMZM2G700565 GRMZM2G441583 GRMZM2G082185 GRMZM2G394123 GRMZM5G848365 GRMZM2G015605 GRMZM2G024468
GRMZM2G161335 GRMZM2G179802 GRMZM2G162788 GRMZM2G046407 GRMZM2G151397 GRMZM2G157621 GRMZM5G845792 GRMZM2G172320 GRMZM2G700198 GRMZM2G700990 GRMZM2G160370 GRMZM2G390345 MIR169c GRMZM2G104133 GRMZM2G579588 GRMZM2G095261 GRMZM2G130232 GRMZM2G436593

Regulon: GRMZM2G107031 targets
Family: TCP
